Organism: Jiella pacifica. Proteins placed by automatic annotation (unreviewed entries).

Sub-pathway: isopentenyl diphosphate from 1-deoxy-D-xylulose 5-phosphate
Step 3 of 6: 4-(cytidine 5'-diphospho)-2-C-methyl-D-erythritol kinase (EC 2.7.1.148). Genes: ispE (GTK09_16875, A0A6N9T7P9)
  4-CDP-2-C-methyl-D-erythritol + ATP = 4-CDP-2-C-methyl-D-erythritol 2-phosphate + ADP + H(+) [RHEA:18437]
Step 4 of 6: 2-C-methyl-D-erythritol 2,4-cyclodiphosphate synthase (EC 4.6.1.12); 2-C-methyl-D-erythritol 4-phosphate cytidylyltransferase (EC 2.7.7.60). Genes: ispDF (GTK09_02940, A0A6N9SWD4)
  4-CDP-2-C-methyl-D-erythritol 2-phosphate = 2-C-methyl-D-erythritol 2,4-cyclic diphosphate + CMP [RHEA:23864]
  2-C-methyl-D-erythritol 4-phosphate + CTP + H(+) = 4-CDP-2-C-methyl-D-erythritol + diphosphate [RHEA:13429]
Step 5 of 6: (E)-4-hydroxy-3-methylbut-2-enyl-diphosphate synthase (flavodoxin) (EC 1.17.7.3). Genes: ispG (GTK09_14360, A0A6N9T6B4)
  (2E)-4-hydroxy-3-methylbut-2-enyl diphosphate + oxidized [flavodoxin] + H2O + 2 H(+) = 2-C-methyl-D-erythritol 2,4-cyclic diphosphate + reduced [flavodoxin] [RHEA:43604]
Step 6 of 6: 4-hydroxy-3-methylbut-2-enyl diphosphate reductase (EC 1.17.7.4). Genes: ispH (GTK09_18705, A0A6N9T889)
  isopentenyl diphosphate + 2 oxidized [2Fe-2S]-[ferredoxin] + H2O = (2E)-4-hydroxy-3-methylbut-2-enyl diphosphate + 2 reduced [2Fe-2S]-[ferredoxin] + 2 H(+) [RHEA:24488]
  dimethylallyl diphosphate + 2 oxidized [2Fe-2S]-[ferredoxin] + H2O = (2E)-4-hydroxy-3-methylbut-2-enyl diphosphate + 2 reduced [2Fe-2S]-[ferredoxin] + 2 H(+) [RHEA:24825]

Pathway: isopentenyl diphosphate biosynthesis via DXP pathway (isoprenoid biosynthesis) in Jiella pacifica.
